Pavir.5KG399500 targets
Panicum virgatum, PlantRegMap

Genes with the motif in their promoter (563):
Pavir.5KG559000, Pavir.8KG071200, Pavir.2NG334400, Pavir.9NG008200, Pavir.3KG229200, Pavir.8NG024100, Pavir.1KG495200, Pavir.5NG321700, Pavir.4NG309800, Pavir.2NG040900, Pavir.2NG583500, Pavir.1KG515400, Pavir.5NG545900, Pavir.5NG305500, Pavir.7NG062100, Pavir.4NG286900, Pavir.7KG260400, Pavir.4NG062800, Pavir.6NG007200, Pavir.1NG011300, Pavir.5KG011700, Pavir.J587200, Pavir.J499000, Pavir.9KG076400, Pavir.2KG134600,
Pavir.3KG172500, Pavir.7KG141600, Pavir.7KG064400, Pavir.1NG383900, Pavir.1KG078600, Pavir.1NG547700, Pavir.3KG242600, Pavir.4KG091400, Pavir.9NG054800, Pavir.5NG525400, Pavir.8NG165500, Pavir.5KG777500, Pavir.9NG587200, Pavir.8NG337500, Pavir.J023200, Pavir.4KG191300, Pavir.9KG196700, Pavir.5NG486100, Pavir.9NG468500, Pavir.7NG113700, Pavir.4NG294200, Pavir.3NG296500, Pavir.9NG733800, Pavir.3KG184800, Pavir.3NG062700,
Pavir.6KG008200, Pavir.5NG377700, Pavir.8NG274000, Pavir.1NG218800, Pavir.4KG308600, Pavir.2NG008600, Pavir.7KG010400, Pavir.2NG054000, Pavir.6KG203100, Pavir.1NG098400, Pavir.8NG128700, Pavir.5NG300200, Pavir.1KG262700, Pavir.1KG043900, Pavir.6KG135000, Pavir.5KG632200, Pavir.1KG165600, Pavir.5NG307000, Pavir.6KG141100, Pavir.6NG007300, Pavir.9KG010000, Pavir.2KG136300, Pavir.1NG523400, Pavir.1NG082500, Pavir.7NG412900,
Pavir.3KG315500, Pavir.5NG420200, Pavir.9KG300200, Pavir.9NG437500, Pavir.6NG040400, Pavir.6NG049900, Pavir.3KG221900, Pavir.9KG190600, Pavir.4KG411100, Pavir.1NG445600, Pavir.3KG246400, Pavir.7KG120900, Pavir.7NG443200, Pavir.9NG209800, Pavir.3KG504900, Pavir.2KG377400, Pavir.8KG054200, Pavir.9NG250300, Pavir.4KG282800, Pavir.4NG186300, Pavir.J427000, Pavir.2NG495400, Pavir.9KG495500, Pavir.6KG195500, Pavir.5KG359200,
Pavir.7KG127600, Pavir.9KG014700, Pavir.9KG609500, Pavir.3KG103800, Pavir.9NG490200, Pavir.5NG545800, Pavir.2KG520500, Pavir.3NG060100, Pavir.9NG414300, Pavir.J136500, Pavir.6KG017400, Pavir.6KG005000, Pavir.3KG120300, Pavir.2NG462800, Pavir.9KG066300, Pavir.4NG041300, Pavir.5NG394000, Pavir.3NG186200, Pavir.2KG498100, Pavir.8KG188700, Pavir.J683500, Pavir.2KG334400, Pavir.6NG297500, Pavir.6KG044700, Pavir.5KG389500,
Pavir.8KG212000, Pavir.6KG284800, Pavir.J538600, Pavir.3NG127800, Pavir.J672100, Pavir.5KG094400, Pavir.1NG337200, Pavir.5NG620900, Pavir.7NG331900, Pavir.2NG479100, Pavir.1NG368800, Pavir.J076400, Pavir.J168400, Pavir.5NG195600, Pavir.3NG308800, Pavir.4KG035200, Pavir.5NG035700, Pavir.5KG039000, Pavir.2NG177000, Pavir.7KG086400, Pavir.6NG075200, Pavir.5KG690000, Pavir.J092200, Pavir.7KG284600, Pavir.4KG357700,
Pavir.9KG384900, Pavir.3NG318400, Pavir.3KG575900, Pavir.5KG050200, Pavir.4KG115500, Pavir.7KG293600, Pavir.1KG446000, Pavir.9KG232800, Pavir.9NG041300, Pavir.1NG299300, Pavir.2NG539200, Pavir.6KG225700, Pavir.4NG321900, Pavir.5NG269600, Pavir.5KG622700, Pavir.J658400, Pavir.2NG518700, Pavir.7KG189800, Pavir.5KG535300, Pavir.5NG105700, Pavir.5NG325100, Pavir.1NG187400, Pavir.5NG606300, Pavir.1KG152900, Pavir.3NG079800,
Pavir.2NG334500, Pavir.8KG058400, Pavir.J312600, Pavir.1NG423200, Pavir.2NG050200, Pavir.1KG331900, Pavir.9KG320000, Pavir.7NG281000, Pavir.7NG045600, Pavir.2KG292700, Pavir.1KG441300, Pavir.5KG223900, Pavir.9KG529100, Pavir.7KG194700, Pavir.2NG345300, Pavir.4KG152500, Pavir.7KG150900, Pavir.6NG198700, Pavir.1NG012000, Pavir.3NG267700, Pavir.2NG609400, Pavir.3KG098100, Pavir.9KG054600, Pavir.1KG458100, Pavir.1NG553500,
Pavir.5KG198900, Pavir.2KG364100, Pavir.7KG418400, Pavir.7NG407900, Pavir.7NG001700, Pavir.3KG552700, Pavir.9KG371000, Pavir.3KG311000, Pavir.3KG316900, Pavir.J788400, Pavir.2NG161900, Pavir.6KG195400, Pavir.9NG820000, Pavir.2KG093000, Pavir.9NG525300, Pavir.8NG048200, Pavir.2NG500100, Pavir.9NG058200, Pavir.9KG009900, Pavir.5KG249600, Pavir.J158000, Pavir.5KG326600, Pavir.2KG039800, Pavir.9NG213300, Pavir.3KG184600,
Pavir.7KG249800, Pavir.9NG825500, Pavir.9NG476200, Pavir.6NG137800, Pavir.9KG455200, Pavir.9NG245100, Pavir.5NG426100, Pavir.5NG357800, Pavir.9NG571900, Pavir.J669900, Pavir.5KG504300, Pavir.5NG165500, Pavir.J191800, Pavir.3NG028700, Pavir.6NG231400, Pavir.7KG385400, Pavir.7KG104400, Pavir.6KG192700, Pavir.8NG014700, Pavir.2NG130800, Pavir.J625300, Pavir.5NG401800, Pavir.9NG375000, Pavir.3KG093500, Pavir.2KG067200,
Pavir.5KG614800, Pavir.2KG135700, Pavir.4NG314500, Pavir.6KG271900, Pavir.9NG330600, Pavir.5NG562000, Pavir.2KG061300, Pavir.9NG039000, Pavir.9KG462900, Pavir.2KG024600, Pavir.9NG645600, Pavir.4NG056200, Pavir.9KG413500, Pavir.9KG455300, Pavir.6NG238600, Pavir.2KG117100, Pavir.6KG033900, Pavir.3NG014200, Pavir.2NG002400, Pavir.1NG260300, Pavir.7KG273100, Pavir.2KG432500, Pavir.6NG312900, Pavir.3KG543600, Pavir.5KG620600,
Pavir.4NG149600, Pavir.5KG501200, Pavir.2NG640500, Pavir.6KG012800, Pavir.5NG297900, Pavir.8NG028600, Pavir.9NG430500, Pavir.2NG045100, Pavir.5KG195700, Pavir.5KG068100, Pavir.J045300, Pavir.6NG002600, Pavir.9KG004600, Pavir.1NG553600, Pavir.7NG048900, Pavir.3KG409500, Pavir.3NG265700, Pavir.1KG273900, Pavir.J719200, Pavir.8KG173400, Pavir.1KG236900, Pavir.5NG437700, Pavir.4NG218200, Pavir.1KG548100, Pavir.5KG259900,
Pavir.3NG006700, Pavir.5KG602700, Pavir.5KG436400, Pavir.1KG026400, Pavir.5NG488000, Pavir.1KG294500, Pavir.5KG503400, Pavir.J619700, Pavir.6KG307200, Pavir.3KG168100, Pavir.9NG275600, Pavir.2NG166500, Pavir.9NG078400, Pavir.8KG374100, Pavir.5KG055000, Pavir.5NG372800, Pavir.4KG056100, Pavir.4KG085000, Pavir.9NG837300, Pavir.9KG551600, Pavir.7KG072300, Pavir.7NG088500, Pavir.7NG162700, Pavir.J328900, Pavir.2NG495300,
Pavir.2KG128200, Pavir.5NG564300, Pavir.7NG245300, Pavir.8NG340700, Pavir.9NG043900, Pavir.2NG072800, Pavir.7NG268500, Pavir.4KG292400, Pavir.1NG391500, Pavir.3KG444900, Pavir.1KG303800, Pavir.7KG038000, Pavir.4KG058900, Pavir.2KG082900, Pavir.9NG008400, Pavir.7NG209500, Pavir.7NG084200, Pavir.9NG806400, Pavir.8NG232400, Pavir.2KG426800, Pavir.6NG004000, Pavir.6NG358800, Pavir.8KG159800, Pavir.1KG516400, Pavir.8KG271900,
Pavir.4KG287000, Pavir.3NG197300, Pavir.9KG237300, Pavir.8NG041600, Pavir.9KG522900, Pavir.1KG060500, Pavir.9NG380900, Pavir.8KG114600, Pavir.2NG195800, Pavir.9KG055900, Pavir.7KG157500, Pavir.9KG474100, Pavir.9NG106900, Pavir.8NG020900, Pavir.9NG500300, Pavir.9KG269100, Pavir.3KG100700, Pavir.J485100, Pavir.8KG043700, Pavir.7KG174900, Pavir.6KG339600, Pavir.9KG266700, Pavir.6NG064200, Pavir.1KG373800, Pavir.1KG042800,
Pavir.2KG529700, Pavir.J216300, Pavir.5KG763100, Pavir.2KG089300, Pavir.5KG315400, Pavir.9NG594500, Pavir.4NG182800, Pavir.3KG355800, Pavir.9KG142900, Pavir.1NG226600, Pavir.5NG595500, Pavir.2KG137200, Pavir.8KG325700, Pavir.3KG392500, Pavir.2KG003800, Pavir.8KG054300, Pavir.2KG535400, Pavir.5NG490200, Pavir.3NG042200, Pavir.J067900, Pavir.2KG308800, Pavir.1NG022100, Pavir.7KG283200, Pavir.5KG129500, Pavir.9NG134600,
Pavir.2KG284400, Pavir.J079600, Pavir.7KG419200, Pavir.2NG152700, Pavir.3NG087100, Pavir.6NG234300, Pavir.J546600, Pavir.3NG034200, Pavir.6KG206500, Pavir.8NG241200, Pavir.J262800, Pavir.5KG523500, Pavir.9KG128100, Pavir.1KG357100, Pavir.3NG304500, Pavir.6NG367100, Pavir.2KG165500, Pavir.7NG447500, Pavir.8KG224200, Pavir.9NG315200, Pavir.J465800, Pavir.6KG364200, Pavir.6KG377000, Pavir.6KG294700, Pavir.9NG305900,
Pavir.5KG746100, Pavir.7NG108000, Pavir.9NG014200, Pavir.2NG424000, Pavir.7NG084100, Pavir.2NG645600, Pavir.9NG551600, Pavir.1NG250300, Pavir.2NG235400, Pavir.8NG316700, Pavir.9NG831800, Pavir.6NG006600, Pavir.9KG637400, Pavir.6NG041500, Pavir.5NG196700, Pavir.4NG330700, Pavir.8NG022500, Pavir.4KG260100, Pavir.6KG261000, Pavir.9KG642500, Pavir.2KG390700, Pavir.1KG320200, Pavir.7KG350100, Pavir.7KG236300, Pavir.3KG515600,
Pavir.9KG058100, Pavir.8NG022300, Pavir.2KG241100, Pavir.7KG217000, Pavir.9NG375100, Pavir.7KG358900, Pavir.9KG228100, Pavir.8NG021600, Pavir.1NG520200, Pavir.3KG145900, Pavir.9NG596700, Pavir.5KG616600, Pavir.9NG646200, Pavir.2NG518600, Pavir.1NG488300, Pavir.2NG399900, Pavir.8KG046500, Pavir.3KG133100, Pavir.1NG254300, Pavir.6NG365400, Pavir.5NG587400, Pavir.5KG253400, Pavir.4KG278200, Pavir.3NG294100, Pavir.1KG262200,
Pavir.6NG046700, Pavir.8KG325100, Pavir.5KG352400, Pavir.9NG315700, Pavir.6KG315400, Pavir.9NG064500, Pavir.1NG180200, Pavir.5KG277000, Pavir.4KG151800, Pavir.7NG280100, Pavir.5KG097200, Pavir.2KG173200, Pavir.6NG282600, Pavir.6KG264000, Pavir.8KG284200, Pavir.3NG210900, Pavir.7KG403800, Pavir.9KG581500, Pavir.9KG142500, Pavir.9NG656500, Pavir.2NG479200, Pavir.5KG745700, Pavir.1KG531300, Pavir.4KG320200, Pavir.2KG374400,
Pavir.8NG200500, Pavir.J260700, Pavir.3KG314700, Pavir.1NG176000, Pavir.9NG111900, Pavir.8KG187300, Pavir.9NG588100, Pavir.7NG398000, Pavir.5NG572300, Pavir.2NG500200, Pavir.J515700, Pavir.5KG671800, Pavir.5NG645800, Pavir.9KG030400, Pavir.9KG328600, Pavir.6NG072800, Pavir.J458800, Pavir.9KG373800, Pavir.7KG121200, Pavir.9KG248000, Pavir.9KG241600, Pavir.4NG161000, Pavir.5KG250100, Pavir.2KG002700, Pavir.9KG101100,
Pavir.8NG064700, Pavir.8NG223200, Pavir.1KG383000, Pavir.4KG187300, Pavir.5KG688700, Pavir.4KG379100, Pavir.2KG160500, Pavir.9NG724300, Pavir.4NG055700, Pavir.9NG447100, Pavir.2NG534700, Pavir.7KG397600, Pavir.3KG538300, Pavir.5NG249900, Pavir.3NG163200, Pavir.9KG182600, Pavir.1KG235200, Pavir.1KG178700, Pavir.7NG304700, Pavir.9NG037200, Pavir.2NG005900, Pavir.6NG361400, Pavir.J262500, Pavir.4KG044100, Pavir.2KG449000,
Pavir.9NG162600, Pavir.1NG316300, Pavir.6NG277100, Pavir.8NG140700, Pavir.7KG273600, Pavir.4NG048000, Pavir.7KG026000, Pavir.1KG173200, Pavir.3NG283300, Pavir.9NG399000, Pavir.3KG298300, Pavir.2KG004700, Pavir.J600700
